Pantothenate and CoA biosynthesis - Candidatus Nitrososphaera gargensis
KEGG pathway nga00770
Organism: Candidatus Nitrososphaera gargensis (Prokaryotes > Archaea > Nitrososphaerota > Nitrososphaera)
Genes are placed on KEGG's reference pathway by orthology. The organism may not use every step.
Class: Metabolism > Metabolism of cofactors and vitamins

[Coenzyme A biosynthesis, archaea, 2-oxoisovalerate => 4-phosphopantoate => CoA (module M00914, partly present)]
(1) 3-Methyl-2-oxobutanoic acid => 2-Dehydropantoate. 5,10-Methylenetetrahydrofolate + 3-Methyl-2-oxobutanoic acid + H2O <=> Tetrahydrofolate + 2-Dehydropantoate (R01226, EC 2.1.2.11). Catalysed by 3-methyl-2-oxobutanoate hydroxymethyltransferase: panB (Ngar_c11040).
(2) 2-Dehydropantoate <=> (R)-Pantoate. Reaction R02472. No gene is listed for this step.
(3) (R)-Pantoate => (R)-4-Phosphopantoate. ATP + (R)-Pantoate <=> ADP + (R)-4-Phosphopantoate (R09378, EC 2.7.1.169). Catalysed by pantoate kinase: Ngar_c11060.
(4) (R)-4-Phosphopantoate => D-4'-Phosphopantothenate. ATP + (R)-4-Phosphopantoate + beta-Alanine <=> AMP + Diphosphate + D-4'-Phosphopantothenate (R09379, EC 6.3.2.36). Catalysed by 4-phosphopantoate---beta-alanine ligase: Ngar_c11050.
(5) D-4'-Phosphopantothenate => (R)-4'-Phosphopantothenoyl-L-cysteine. Reaction R04231. No gene is listed for this step.
(6) (R)-4'-Phosphopantothenoyl-L-cysteine => Pantetheine 4'-phosphate. Reaction R03269. No gene is listed for this step.
(7) Pantetheine 4'-phosphate <=> Dephospho-CoA. ATP + Pantetheine 4'-phosphate <=> Diphosphate + Dephospho-CoA (R03035, EC 2.7.7.3). Catalysed by pantetheine-phosphate adenylyltransferase: coaD (Ngar_c23590).
(8) Dephospho-CoA => CoA. GTP + Dephospho-CoA <=> GDP + CoA (R12608, EC 2.7.1.237). Catalysed by GTP-dependent dephospho-CoA kinase: Ngar_c18380.

[Further reactions]
  L-Valine <=> 3-Methyl-2-oxobutanoic acid. L-Valine + 2-Oxoglutarate <=> 3-Methyl-2-oxobutanoic acid + L-Glutamate (R01214, EC 2.6.1.42). Catalysed by branched-chain amino acid aminotransferase: ilvE1 (Ngar_c21070), ilvE2 (Ngar_c33860).
  Pyruvate => (S)-2-Acetolactate. (S)-2-Acetolactate + CO2 <=> 2 Pyruvate (R00226, EC 2.2.1.6). Catalysed by acetolactate synthase I/II/III large subunit: ilvB (Ngar_c22400); acetolactate synthase I/III small subunit: ilvH (Ngar_c22410).
  (S)-2-Acetolactate => (R)-2,3-Dihydroxy-3-methylbutanoate. (R)-2,3-Dihydroxy-3-methylbutanoate + NADP+ <=> (S)-2-Acetolactate + NADPH + H+ (R04439, EC 1.1.1.86). Catalysed by ketol-acid reductoisomerase: ilvC (Ngar_c24950).
  (R)-2,3-Dihydroxy-3-methylbutanoate => 3-Methyl-2-oxobutanoic acid. (R)-2,3-Dihydroxy-3-methylbutanoate <=> 3-Methyl-2-oxobutanoic acid + H2O (R04441, EC 4.2.1.9). Catalysed by dihydroxy-acid dehydratase: ilvD (Ngar_c17640).
  5,6-Dihydrouracil => 3-Ureidopropionate. 5,6-Dihydrouracil + H2O <=> 3-Ureidopropionate (R02269, EC 3.5.2.2). Catalysed by dihydropyrimidinase: Ngar_c13720.

[Other genes on the map]
  coaBC (Ngar_c11030): coenzyme

[Modules complete in this genome]
  Valine/isoleucine biosynthesis, pyruvate => valine / 2-oxobutanoate => isoleucine (M00019)
